SUMOylation of transcription factors

Organism: Schizosaccharomyces pombe
Source: Reactome R-SPO-3232118

Inferred computationally, by protein orthology, from the curated human pathway; names of forms and residue numbers follow that pathway's proteins.

PMID: 16095902, 19107415, 21892772, 15209380, 18031228, 19616654

Part of: SUMO E3 ligases SUMOylate target proteins

Steps:

Step 1. UBE2I (UBC9), PIAS1 SUMOylate FOXL2 with SUMO1
Reaction: 3 SUMO1:C93-UBE2I + Homologues of FOXL2 → Homologues of monoSUMO1-K25,K114,K150-FOXL2 + 3 hus5
Compartment: nucleoplasm
Catalysed by: UBE2I,PIAS1, SUMO transferase activity
Where:
  SUMO1:C93-UBE2I = complex of SUMO1-C93-UBE2I (hus5), Homologues of UBE2I-G97-SUMO1
  SUMO1-C93-UBE2I (hus5): with S-(glycyl)-L-cysteine (Cys-Gly) at 93
  Homologues of UBE2I-G97-SUMO1 = any of UBE2I-G97-SUMO1 (pmt3), UBE2I-G97-SUMO1 (rad60)
  UBE2I-G97-SUMO1 (pmt3): with S-(glycyl)-L-cysteine (Cys-Gly) at 97
  UBE2I-G97-SUMO1 (rad60): with S-(glycyl)-L-cysteine (Cys-Gly) at 97
  Homologues of FOXL2 = any of mei4(1-376), sep1(1-376)
  Homologues of monoSUMO1-K25,K114,K150-FOXL2 = any of mei4(1-376) {sumoylated lysine at 25, sumoylated lysine at 114, sumoylated lysine at 150}, sep1(1-376) {sumoylated lysine at 25, sumoylated lysine at 114, sumoylated lysine at 150}
  UBE2I,PIAS1 = any of PIAS1 (pli1), SUMO1:C93-UBE2I
PMID: 19744555, 24390485, 20209145, 22022399
Follows, from another pathway: Transfer of SUMO1 from E1 to UBE2I (UBC9) (in SUMO is transferred from E1 to E2 (UBE2I, UBC9))

Genes (6): hus5, mei4, pli1, pmt3, rad60, sep1